Cell wall organisation > cell wall hydroxycinnamic acids > hydroxycinnamaldehyde dehydrogenase
Actinidia chinensis, MapMan bin assignment (PLAZA 5.0)

Identifier: 21.5.1
Parent bin: Cell wall organisation > cell wall hydroxycinnamic acids

Genes assigned to this bin (1):
- Actinidia20350
